Organism: Vasconcelosia minhoensis LEGE 07310. Proteins placed by automatic annotation (unreviewed entries).

Member: starch synthase (EC 2.4.1.21). Genes: glgA (IQ241_06110, A0A8J7AA26)
  [(1->4)-alpha-D-glucosyl](n) + ADP-alpha-D-glucose = [(1->4)-alpha-D-glucosyl](n+1) + ADP + H(+) [RHEA:18189]
Other members. Genes: IQ241_00495 (A0A8J7A8B9), glgB (IQ241_18835, A0A8J7DMT5)

Pathway: glycogen biosynthesis (glycan biosynthesis) in Vasconcelosia minhoensis LEGE 07310.
